Glycerophospholipid metabolism in Callorhinus ursinus

Class: Membrane lipid metabolism. Proteins placed by automatic annotation (unreviewed entries).

Member: glycerone-phosphate O-acyltransferase (EC 2.3.1.42). Genes: GNPAT (A0A3Q7MHW3)
  dihydroxyacetone phosphate + an acyl-CoA = a 1-acylglycerone 3-phosphate + CoA [RHEA:17657]
  dihydroxyacetone phosphate + hexadecanoyl-CoA = 1-hexadecanoylglycerone 3-phosphate + CoA [RHEA:40715]
Member: glycerone-phosphate O-acyltransferase (EC 2.3.1.42). Genes: GNPAT (A0A3Q7MHU5)
  dihydroxyacetone phosphate + hexadecanoyl-CoA = 1-hexadecanoylglycerone 3-phosphate + CoA [RHEA:40715]
  dihydroxyacetone phosphate + an acyl-CoA = a 1-acylglycerone 3-phosphate + CoA [RHEA:17657]
